Endocytosis - Artibeus jamaicensis (Jamaican fruit-eating bat)
KEGG pathway ajm04144
Organism: Artibeus jamaicensis (Jamaican fruit-eating bat) (Eukaryotes > Animals > Mammals > Chiroptera)
Genes are placed on KEGG's reference pathway by orthology. The organism may not use every step.
Class: Cellular Processes > Transport and catabolism

Endocytosis is a mechanism for cells to remove ligands, nutrients, and plasma membrane (PM) proteins, and lipids from the cell surface, bringing them into the cell interior. Transmembrane proteins entering through clathrin-dependent endocytosis (CDE) have sequences in their cytoplasmic domains that bind to the APs (adaptor-related protein complexes) and enable their rapid removal from the PM. In addition to APs and clathrin, there are numerous accessory proteins including dynamin. Depending on the various proteins that enter the endosome membrane, these cargoes are sorted to distinct destinations. Some cargoes, such as nutrient receptors, are recycled back to the PM. Ubiquitylated membrane proteins, such as activated growth-factor receptors, are sorted into intraluminal vesicles and eventually end up in the lysosome lumen via multivesicular endosomes (MVEs). There are distinct mechanisms of clathrin-independent endocytosis (CIE) depending upon the cargo and the cell type.

Interactions and regulation (reference wiring, genes placed by orthology)
* Key: -> activation, -| inhibition, => induced expression, =| repressed expression, --- binding, -+- dissociation, ..> indirect effect, -/- lost interaction, ... state change.
* TGFBR1/TGFBR2 phosphorylates SMAD2/SMAD3
* the complex of SH3KBP1 + SH3GL2 group (SH3GL2, SH3GL3, SH3GL1, SH3GLB1, SH3GLB2) + CBL/CBLB/CBLC --- EGFR group (EGFR, PDGFRA, FGFR2, FGFR3, FGFR4, IGF1R)
* the complex of EPN3/EPN1/EPN2 + EPS15L1/EPS15 --- EGFR group
* the complex of CLTA/CLTB/CLTC + AP2A1 group (AP2A1, AP2A2, AP2B1, AP2M1, AP2S1) --- EHD2
* CBL group (CBL, CBLB, CBLC, NEDD4, NEDD4L, MDM2, TRAF6, RNF41, ITCH, SMURF2, SMURF1, WWP1) ubiquitinates EGFR group
* the complex of LDLRAP1 + DAB2 --- LDLR
* The complex of GRK1 group (GRK1, GRK7, GRK2, GRK3, GRK6, GRK4, GRK5) + ARRB1/ARRB2 phosphorylates CXCR1 group (CXCR1, CXCR4, 119037678 [CCR5], 119039529 [CXCR2])
* RHOA/119047326 [RHOA]/119059816 [RHOA] --- IL2RA/IL2RB/IL2RG
* SRC phosphorylates CAV1/CAV2/CAV3
* VPS45 --- RBSN
* RBSN --- RAB4A; EHD1
* RAB4A --- RUFY1/RUFY2
* EHD1 --- RAB11FIP5/RAB11FIP2/RAB11FIP1
* RAB11FIP5/RAB11FIP2/RAB11FIP1 --- RAB11A/RAB11B
* CHMP5/119040934 [CHMP5] --- VPS4B/VPS4A/119043160 [VPS4]
* VPS4B/VPS4A/119043160 [VPS4] --- VTA1
* CHMP7 --- CHMP4A group (CHMP4A, CHMP4B, CHMP4C, 119045042 [CHMP4A_B], 119062435 [CHMP4A_B])
* CHMP4A group --- PDCD6IP
* CHMP1A/CHMP1B/119057660 [CHMP1] --- the complex of VPS4B/VPS4A/119043160 [VPS4] + VTA1; CHMP2A/CHMP2B
* HGS --- STAM2/STAM
* MVB12A/MVB12B --- PDCD6IP

Genes
* PIP5K1A (119034995): phosphatidylinositol 4-phosphate 5-kinase type-1 alpha isoform X3 [K00889; EC 2.7.1.68]
* PIP5K1C (119063701): phosphatidylinositol 4-phosphate 5-kinase type-1 gamma isoform X1 [K00889; EC 2.7.1.68]
* PIP5K1B (119063985): phosphatidylinositol 4-phosphate 5-kinase type-1 beta [K00889; EC 2.7.1.68]
* GRK1 (119034610): rhodopsin kinase GRK1 isoform X1 [K00909; EC 2.7.11.14]
* GRK7 (119044790): LOW QUALITY PROTEIN: rhodopsin kinase GRK7 [K00909; EC 2.7.11.14]
* GRK2 (119041860): beta-adrenergic receptor kinase 1 [K00910; EC 2.7.11.15]
* GRK3 (119057439): beta-adrenergic receptor kinase 2 isoform X1 [K00910; EC 2.7.11.15]
* 119039312: phospholipase D alpha 1 [K01115; EC 3.1.4.4]
* PLD2 (119043204): phospholipase D2 [K01115; EC 3.1.4.4]
* PLD1 (119043442): phospholipase D1 isoform X1 [K01115; EC 3.1.4.4]
* DNM1 (119054502): dynamin 1/3 [K01528; EC 3.6.5.5]
* DNM3 (119065422): dynamin 1/3 [K01528; EC 3.6.5.5]
* HRAS (119062206): GTPase HRas isoform X1 [K02833]
* TRAF6 (119036455): TNF receptor-associated factor 6 [K03175; EC 2.3.2.27]
* 119039490: heat shock cognate 70 kDa protein 2 [K03283]
* 119039566: heat shock 70 kDa protein 6 [K03283]
* HSPA8 (119044063): heat shock cognate 71 kDa protein [K03283]
* 119046069: heat shock cognate 70 kDa protein 2-like [K03283]
* 119048100: heat shock-related 70 kDa protein 2-like [K03283]
* 119051561: stromal 70 kDa heat shock-related protein, chloroplastic-like [K03283]
* 119053663: heat shock 70 kDa protein cognate 4 isoform X1 [K03283]
* 119053737: heat shock 70 kDa protein 1-like [K03283]
* 119053750: heat shock 70 kDa protein 1 [K03283]
* 119058044: heat shock cognate 70 kDa protein 2-like [K03283]
* 119059918: heat shock 70 kDa protein 7, chloroplastic-like [K03283]
* 119062443: heat shock 70 kDa protein 1A [K03283]
* CXCR1 (119039546): C-X-C chemokine receptor type 1 [K04175]
* 119037678: C-C chemokine receptor type 5-like [K04180]
* CXCR4 (119049942): C-X-C chemokine receptor type 4 [K04189]
* PARD3 (119038847): partitioning defective protein 3 [K04237]
* EGFR (119057339): epidermal growth factor receptor isoform X1 [K04361; EC 2.7.10.1]
* PDGFRA (119054288): platelet-derived growth factor receptor alpha isoform X1 [K04363; EC 2.7.10.1]
* TGFBR2 (119039725): TGF-beta receptor type-2 isoform X1 [K04388; EC 2.7.11.30]
* CDC42 (119042192): cell division control protein 42 homolog isoform X1 [K04393]
* ARRB1 (119038948): beta-arrestin-1 isoform X1 [K04439]
* ARRB2 (119043197): beta-arrestin-2 isoform X1 [K04439]
* SMAD2 (119063624): mothers against decapentaplegic homolog 2 [K04500]
* RHOA (119036699): transforming protein RhoA [K04513]
* 119047326: LOW QUALITY PROTEIN: transforming protein RhoA-like [K04513]
* 119059816: transforming protein RhoA-like [K04513]
* CLTA (119048756): clathrin light chain A [K04644]
* CLTB (119062939): clathrin light chain B [K04645]
* CLTC (119062569): clathrin heavy chain [K04646]
* TGFBR1 (119045935): LOW QUALITY PROTEIN: TGF-beta receptor type-1 [K04674; EC 2.7.11.30]
* SMURF2 (119036281): E3 ubiquitin-protein ligase SMURF2 isoform X1 [K04678; EC 2.3.2.26]
* SMURF1 (119062973): E3 ubiquitin-protein ligase SMURF1 isoform X2 [K04678; EC 2.3.2.26]
* ZFYVE9 (119058849): zinc finger FYVE domain-containing protein 9 isoform X1 [K04679]
* ZFYVE16 (119059589): zinc finger FYVE domain-containing protein 16 [K04679]
* STAM2 (119038773): signal transducing adapter molecule 2 isoform X1 [K04705]
* STAM (119053249): signal transducing adapter molecule 1 isoform X1 [K04705]
* CBL (119050746): E3 ubiquitin-protein ligase CBL isoform X1 [K04707; EC 2.3.2.27]
* 119039529: C-X-C chemokine receptor type 2-like [K05050]
* IL2RA (119048017): interleukin-2 receptor subunit alpha isoform X1 [K05068]
* IL2RB (119060429): interleukin-2 receptor subunit beta [K05069]
* IL2RG (119035395): cytokine receptor common subunit gamma isoform X1 [K05070]
* IGF1R (119049802): insulin-like growth factor 1 receptor isoform X1 [K05087; EC 2.7.10.1]
* FGFR2 (119063507): fibroblast growth factor receptor 2 isoform X3 [K05093; EC 2.7.10.1]
* FGFR3 (119035526): fibroblast growth factor receptor 3 isoform X1 [K05094; EC 2.7.10.1]
* FGFR4 (119035149): fibroblast growth factor receptor 4 isoform X1 [K05095; EC 2.7.10.1]
* ITCH (119063357): E3 ubiquitin-protein ligase Itchy homolog isoform X1 [K05632; EC 2.3.2.26]
* WWP1 (119046362): NEDD4-like E3 ubiquitin-protein ligase WWP1 isoform X1 [K05633; EC 2.3.2.26]
* SRC (119063248): proto-oncogene tyrosine-protein kinase Src [K05704; EC 2.7.10.2]
* GIT1 (119062012): ARF GTPase-activating protein GIT1 [K05737]
* ARPC5 (119049622): actin-related protein 2/3 complex subunit 5 [K05754]
* ARPC5L (119061623): actin-related protein 2/3 complex subunit 5-like protein [K05754]
* ARPC4 (119041402): actin-related protein 2/3 complex subunit 4 [K05755]
* ARPC3 (119048883): actin-related protein 2/3 complex subunit 3 [K05756]
* ARPC1B (119043982): actin-related protein 2/3 complex subunit 1B [K05757]
* ARPC1A (119043987): actin-related protein 2/3 complex subunit 1A [K05757]
* ARPC2 (119039504): actin-related protein 2/3 complex subunit 2 [K05758]
* 119043429: actin-related protein 2/3 complex subunit 2-like [K05758]
* PRKCI (119043456): protein kinase C iota type [K06069; EC 2.7.11.13]
* PARD6G (119051378): partitioning defective 6 homolog gamma [K06093]
* PARD6A (119061900): partitioning defective 6 homolog alpha isoform X1 [K06093]
* PARD6B (119065343): partitioning defective 6 homolog beta [K06093]
* CAV1 (119052722): caveolin 1 [K06278]
* TFRC (119050872): transferrin receptor protein 1 [K06503]
* IGF2R (119034987): insulin-like growth factor 2 receptor [K06564]
* MDM2 (119052717): E3 ubiquitin-protein ligase Mdm2 isoform X1 [K06643; EC 2.3.2.27]
* 119035307: patr class I histocompatibility antigen, A-2 alpha chain-like isoform X1 [K06751]
* 119035444: patr class I histocompatibility antigen, B-1 alpha chain-like [K06751]
* 119035883: BOLA class I histocompatibility antigen, alpha chain BL3-7-like [K06751]
* 119037417: saoe class I histocompatibility antigen, A alpha chain-like [K06751]
* 119037803: HLA class I histocompatibility antigen, C alpha chain-like [K06751]
* 119037804: patr class I histocompatibility antigen, alpha chain E-like [K06751]
* 119037805: patr class I histocompatibility antigen, A-2 alpha chain-like [K06751]
* 119037806: saoe class I histocompatibility antigen, A alpha chain-like [K06751]
* 119037808: patr class I histocompatibility antigen, alpha chain E-like [K06751]
* 119037809: patr class I histocompatibility antigen, A-126 alpha chain-like [K06751]
* 119037811: class I histocompatibility antigen, Gogo-C*0202 alpha chain-like [K06751]
* 119037812: HLA class I histocompatibility antigen, alpha chain F-like [K06751]
* 119037813: saoe class I histocompatibility antigen, A alpha chain-like [K06751]
* 119037822: patr class I histocompatibility antigen, A-108 alpha chain-like [K06751]
* 119037824: HLA class I histocompatibility antigen, B alpha chain-like [K06751]
* 119042380: BOLA class I histocompatibility antigen, alpha chain BL3-7-like [K06751]
* 119048072: HLA class I histocompatibility antigen, alpha chain G-like isoform X1 [K06751]
* 119052950: HLA class I histocompatibility antigen, B alpha chain-like isoform X1 [K06751]
* 119052964: HLA class I histocompatibility antigen, alpha chain G-like isoform X1 [K06751]
* 119052978: HLA class I histocompatibility antigen, alpha chain F-like [K06751]
* 119053723: patr class I histocompatibility antigen, A-126 alpha chain-like isoform X1 [K06751]
* 119055211: class I histocompatibility antigen, Gogo-C*0202 alpha chain-like isoform X1 [K06751]
* 119055989: LOW QUALITY PROTEIN: BOLA class I histocompatibility antigen, alpha chain BL3-7-like [K06751]
* 119056406: patr class I histocompatibility antigen, A-126 alpha chain-like [K06751]
* 119056410: patr class I histocompatibility antigen, A-126 alpha chain-like [K06751]
* 119056413: LOW QUALITY PROTEIN: BOLA class I histocompatibility antigen, alpha chain BL3-7-like [K06751]
* 119058998: BOLA class I histocompatibility antigen, alpha chain BL3-7-like [K06751]
* 119063032: patr class I histocompatibility antigen, A-126 alpha chain-like [K06751]
* 119063033: HLA class I histocompatibility antigen, alpha chain G-like [K06751]
* 119065069: H-2 class I histocompatibility antigen, alpha chain-like [K06751]
* 119065880: patr class I histocompatibility antigen, A-2 alpha chain-like [K06751]
* 119065881: patr class I histocompatibility antigen, A-2 alpha chain-like [K06751]
* 119065882: patr class I histocompatibility antigen, A-2 alpha chain-like [K06751]
* 119065883: HLA class I histocompatibility antigen, alpha chain G-like [K06751]
* RAB35 (119057394): ras-related protein Rab-35 [K07876]
* RAB4A (119048512): ras-related protein Rab-4A isoform X1 [K07879]
* RAB5A (119048325): ras-related protein Rab-5A [K07887]
* 119050791: ras-related protein Rab-5A-like [K07887]
* RAB5B (119048547): ras-related protein Rab-5B [K07888]
* RAB5C (119037516): ras-related protein Rab-5C [K07889]
* RAB22A (119040622): ras-related protein Rab-22A [K07891]
* RAB31 (119055808): ras-related protein Rab-31 [K07891]
* RAB7A (119039036): ras-related protein Rab-7a [K07897; EC 3.6.5.2]
* 119058095: ras-related protein Rab7 [K07897; EC 3.6.5.2]
* 119063693: ras-related protein Rab7-like [K07897; EC 3.6.5.2]
* RAB8A (119046771): ras-related protein Rab-8A [K07901]
* RAB10 (119050405): ras-related protein Rab-10 [K07903]
* RAB11A (119057066): ras-related protein Rab-11A [K07904]
* RAB11B (119059337): ras-related protein Rab-11B [K07905]
* ARF1 (119045701): ADP-ribosylation factor 1 [K07937]
* 119061632: LOW QUALITY PROTEIN: ADP-ribosylation factor 2-like [K07937]
* ARF3 (119042206): ADP-ribosylation factor 3 [K07938]
* ARF4 (119043371): ADP-ribosylation factor 4 [K07939]
* ARF5 (119065651): ADP-ribosylation factor 5 [K07940]
* ARF6 (119057048): ADP-ribosylation factor 6 [K07941]
* GRK6 (119035145): G protein-coupled receptor kinase 6 isoform X1 [K08291; EC 2.7.11.16]
* GRK4 (119035473): G protein-coupled receptor kinase 4 isoform X1 [K08291; EC 2.7.11.16]
* GRK5 (119051889): G protein-coupled receptor kinase 5 isoform X1 [K08291; EC 2.7.11.16]
* DNAJC6 (119048196): DnaJ homolog subfamily C member 6 [K09526]
* PML (119041301): LOW QUALITY PROTEIN: protein PML [K10054; EC 2.3.2.-]
* CAPZA2 (119038257): F-actin-capping protein subunit alpha-2 [K10364]
* CAPZA3 (119042784): F-actin-capping protein subunit alpha-3 [K10364]
* CAPZA1 (119054573): LOW QUALITY PROTEIN: F-actin-capping protein subunit alpha-1 [K10364]
* CAPZB (119045408): F-actin-capping protein subunit beta [K10365]
* 119051996: F-actin-capping protein subunit beta-like [K10365]
* KIF5A (119035670): kinesin heavy chain isoform X1 [K10396; EC 5.6.1.3]
* KIF5B (119064196): kinesin-1 heavy chain isoform X1 [K10396; EC 5.6.1.3]
* KIF5C (119065583): kinesin heavy chain [K10396; EC 5.6.1.3]
* NEDD4 (119053469): E3 ubiquitin-protein ligase NEDD4 isoform X1 [K10591; EC 2.3.2.26]
* SH3GL2 (119044759): endophilin-A [K11247]
* SH3GL3 (119055393): endophilin-A [K11247]
* SH3GL1 (119063700): endophilin-A [K11247]
* SH3GLB1 (119042754): endophilin-B1 [K11248]
* AP2A1 (119045991): AP-2 complex subunit alpha [K11824]
* AP2A2 (119062191): AP-2 complex subunit alpha [K11824]
* AP2B1 (119065271): AP-2 complex subunit beta-1 [K11825]
* AP2M1 (119056422): AP-2 complex subunit mu-1 [K11826]
* AP2S1 (119056635): AP-2 complex subunit sigma-1 [K11827]
* USP8 (119057595): ubiquitin carboxyl-terminal hydrolase 8 [K11839; EC 3.4.19.12]
* STAMBP (119038378): STAM-binding protein [K11866; EC 3.4.19.12]
* RNF41 (119040331): E3 ubiquitin-protein ligase NRDP1 [K11981; EC 2.3.2.27]
* HGS (119058492): hepatocyte growth factor-regulated tyrosine kinase substrate [K12182]
* TSG101 (119053075): ESCRT-I complex subunit TSG101 [K12183]
* VPS28 (119064729): ESCRT-I complex subunit VPS28 [K12184]
* VPS37A (119036866): ESCRT-I complex subunit VPS37 [K12185]
* VPS37C (119043699): ESCRT-I complex subunit VPS37 [K12185]
* VPS37D (119056351): ESCRT-I complex subunit VPS37 [K12185]
* VPS37B (119060784): ESCRT-I complex subunit VPS37 [K12185]
* MVB12A (119046805): ESCRT-I complex subunit MVB12 [K12186]
* MVB12B (119060078): ESCRT-I complex subunit MVB12 [K12186]
* SNF8 (119052645): ESCRT-II complex subunit VPS22 [K12188]
* VPS25 (119051926): ESCRT-II complex subunit VPS25 [K12189]
* VPS36 (119039666): ESCRT-II complex subunit VPS36 [K12190]
* CHMP2A (119051612): charged multivesicular body protein 2a [K12191]
* CHMP2B (119038286): charged multivesicular body protein 2b [K12192]
* CHMP3 (119059877): charged multivesicular body protein 3 [K12193]
* CHMP4A (119037229): charged multivesicular body protein 4a [K12194]
* 119045042: vacuolar protein sorting-associated protein 32 homolog 2-like [K12194]
* CHMP4B (119047756): charged multivesicular body protein 4b [K12194]
* 119062435: vacuolar-sorting protein SNF7 [K12194]
* CHMP6 (119058657): charged multivesicular body protein 6 [K12195]
* 119043160: protein SUPPRESSOR OF K(+) TRANSPORT GROWTH DEFECT 1 [K12196]
* VPS4B (119057574): vacuolar protein sorting-associated protein 4B [K12196]
* VPS4A (119061876): vacuolar protein sorting-associated protein 4A isoform X1 [K12196]
* CHMP1A (119047340): charged multivesicular body protein 1a [K12197]
* CHMP1B (119051304): charged multivesicular body protein 1b [K12197]
* 119057660: charged multivesicular body protein 1b-2 [K12197]
* 119040934: LOW QUALITY PROTEIN: charged multivesicular body protein 5-like [K12198]
* CHMP5 (119053825): charged multivesicular body protein 5 [K12198]
* VTA1 (119049042): vacuolar protein sorting-associated protein VTA1 [K12199]
* PDCD6IP (119051420): programmed cell death 6-interacting protein [K12200]
* EHD2 (119035965): EH domain-containing protein 2 [K12469]
* SH3KBP1 (119058360): SH3 domain-containing kinase-binding protein 1 [K12470]
* EPN3 (119037450): epsin [K12471]
* EPN1 (119059936): epsin [K12471]
* EPN2 (119062246): epsin [K12471]
* EPS15L1 (119046778): epidermal growth factor receptor substrate 15 [K12472]
* EPS15 (119051799): epidermal growth factor receptor substrate 15 [K12472]
* LDLR (119038836): low-density lipoprotein receptor isoform X1 [K12473]
* LDLRAP1 (119042203): low density lipoprotein receptor adapter protein 1 [K12474]
* DAB2 (119044256): disabled homolog 2 [K12475]
* EHD4 (119061270): EH domain-containing protein 4 [K12477]
* EEA1 (119034756): early endosome antigen 1 [K12478]
* VPS45 (119065837): vacuolar protein sorting-associated protein 45 [K12479]
* RABEP1 (119048605): Rab GTPase-binding effector protein 1 [K12480]
* RBSN (119044827): rabenosyn-5 [K12481]
* RUFY1 (119042623): RUN and FYVE domain-containing protein 1/2 [K12482]
* RUFY2 (119048703): RUN and FYVE domain-containing protein 1/2 [K12482]
* EHD1 (119050246): EH domain-containing protein 1 [K12483]
* RAB11FIP5 (119035046): Rab11 family-interacting protein 1/2/5 [K12484]
* RAB11FIP2 (119040072): Rab11 family-interacting protein 1/2/5 [K12484]
* RAB11FIP1 (119065003): Rab11 family-interacting protein 1/2/5 [K12484]
* RAB11FIP4 (119050473): Rab11 family-interacting protein 3/4 [K12485]
* RAB11FIP3 (119058181): Rab11 family-interacting protein 3/4 [K12485]
* SMAP2 (119052224): stromal membrane-associated protein [K12486]
* SMAP1 (119059134): stromal membrane-associated protein [K12486]
* GIT2 (119057480): G protein-coupled receptor kinase interactor 2 [K12487]
* ASAP3 (119042217): Arf-GAP with SH3 domain, ANK repeat and PH domain-containing protein [K12488]
* ASAP2 (119053924): Arf-GAP with SH3 domain, ANK repeat and PH domain-containing protein [K12488]
* ASAP1 (119064790): Arf-GAP with SH3 domain, ANK repeat and PH domain-containing protein [K12488]
* ACAP1 (119037156): Arf-GAP with coiled-coil, ANK repeat and PH domain-containing protein [K12489]
* ACAP2 (119043252): Arf-GAP with coiled-coil, ANK repeat and PH domain-containing protein [K12489]
* ACAP3 (119050581): Arf-GAP with coiled-coil, ANK repeat and PH domain-containing protein [K12489]
* ARAP3 (119051057): Arf-GAP with Rho-GAP domain, ANK repeat and PH domain-containing protein 3 [K12490]
* AGAP3 (119039228): Arf-GAP with GTPase, ANK repeat and PH domain-containing protein 1/3/4/5/6/9/11 [K12491]
* AGAP1 (119061042): Arf-GAP with GTPase, ANK repeat and PH domain-containing protein 1/3/4/5/6/9/11 [K12491]
* ARFGAP1 (119055352): ADP-ribosylation factor GTPase-activating protein 1 [K12492]
* ARFGAP3 (119060264): ADP-ribosylation factor GTPase-activating protein 2/3 [K12493]
* ARFGAP2 (119064440): ADP-ribosylation factor GTPase-activating protein 2/3 [K12493]
* PSD3 (119047228): PH and SEC7 domain-containing protein [K12494]
* PSD2 (119051060): PH and SEC7 domain-containing protein [K12494]
* PSD4 (119052761): PH and SEC7 domain-containing protein [K12494]
* PSD (119059671): PH and SEC7 domain-containing protein [K12494]
* IQSEC3 (119040834): IQ motif and SEC7 domain-containing protein [K12495]
* IQSEC2 (119055498): IQ motif and SEC7 domain-containing protein [K12495]
* IQSEC1 (119065376): IQ motif and SEC7 domain-containing protein [K12495]
* BIN1 (119040420): amphiphysin [K12562]
* AMPH (119050707): amphiphysin [K12562]
* CAV2 (119052720): caveolin 2 [K12958]
* CAV3 (119041448): caveolin 3 [K12959]
* NEDD4L (119054128): E3 ubiquitin-protein ligase NEDD4-like isoform X7 [K13305; EC 2.3.2.26]
* 119042140: LOW QUALITY PROTEIN: folate receptor beta [K13649]
* 119042141: folate receptor alpha-like isoform X1 [K13649]
* 119042145: folate receptor alpha-like [K13649]
* 128628265: folate receptor beta-like [K13649]
* PIP5KL1 (119047371): phosphatidylinositol-4-phosphate 5-kinase-like protein 1 [K13712; EC 2.7.1.68]
* CHMP7 (119054708): charged multivesicular body protein 7 isoform X1 [K15053]
* ACTR2 (119035060): actin-related protein 2 [K17260]
* AGAP2 (119065243): Arf-GAP with GTPase, ANK repeat and PH domain-containing protein 2 [K17848]
* SNX1 (119057089): sorting nexin-1/2 [K17917]
* SNX2 (119063968): sorting nexin-1/2 [K17917]
* SNX12 (119035390): sorting nexin-3/12 [K17918]
* SNX3 (119059407): sorting nexin-3/12 [K17918]
* SNX4 (119039316): sorting nexin-4 [K17919]
* SNX5 (119038510): sorting nexin-5/6/32 [K17920]
* SNX32 (119041810): sorting nexin-5/6/32 [K17920]
* SNX6 (119042356): sorting nexin-5/6/32 [K17920]
* ARAP1 (119042086): Arf-GAP with Rho-GAP domain, ANK repeat and PH domain-containing protein 1 [K18439]
* ARAP2 (119038974): Arf-GAP with Rho-GAP domain, ANK repeat and PH domain-containing protein 2 [K18440]
* CYTH3 (119041510): cytohesin-3 isoform X1 [K18441]
* 119043664: cytohesin-2-like [K18441]
* CYTH2 (119044872): cytohesin-2 [K18441]
* CYTH1 (119058682): cytohesin-1 isoform X1 [K18441]
* CYTH4 (119060305): cytohesin-4 [K18441]
* ARFGEF1 (119051941): brefeldin A-inhibited guanine nucleotide-exchange protein [K18442]
* ARFGEF2 (119063166): brefeldin A-inhibited guanine nucleotide-exchange protein [K18442]
* GBF1 (119059670): Golgi-specific brefeldin A-resistance guanine nucleotide exchange factor 1 [K18443]
* WASHC1 (119040820): WASH complex subunit 1 [K18461]
* 119047664: WASH complex subunit 2 [K18462]
* WASHC3 (119060289): WASH complex subunit 3 [K18463]
* WASHC5 (119064842): WASH complex subunit 5 [K18464]
* WASHC4 (119060208): WASH complex subunit 4 [K18465]
* VPS26A (119038119): vacuolar protein sorting-associated protein 26A/B [K18466]
* VPS26B (119044058): vacuolar protein sorting-associated protein 26A/B [K18466]
* VPS29 (119048911): vacuolar protein sorting-associated protein 29 [K18467]
* VPS35 (119049062): vacuolar protein sorting-associated protein 35 [K18468]
* ACTR3B (119039251): actin-related protein 3B isoform X1 [K18584]
* ACTR3 (119048446): actin-related protein 3 [K18584]
* 119058615: actin-related protein 3C-like [K18584]
* PRKCZ (119050546): protein kinase C zeta type isoform X2 [K18952; EC 2.7.11.13]
* SPART (119044406): spartin [K19366]
* SPG21 (119057082): maspardin [K19367]
* ZFYVE27 (119044538): protrudin [K19368]
* WIPF3 (119035214): WAS/WASL-interacting protein [K19475]
* WIPF2 (119037485): WAS/WASL-interacting protein [K19475]
* WIPF1 (119057200): WAS/WASL-interacting protein [K19475]
* IST1 (119062915): vacuolar protein sorting-associated protein IST1 [K19476]
* 119063014: vacuolar protein sorting-associated protein IST1 [K19476]
* SH3GLB2 (119050678): endophilin-B2 [K21269]
* CBLB (119058052): E3 ubiquitin-protein ligase CBL-B isoform X1 [K22517; EC 2.3.2.27]
* CBLC (119034847): LOW QUALITY PROTEIN: E3 ubiquitin-protein ligase CBL-C [K22518; EC 2.3.2.27]
* DNM2 (119055680): dynamin-2 isoform X1 [K23484; EC 3.6.5.5]
* SMAD3 (119057106): mothers against decapentaplegic homolog 3 isoform X1 [K23605]
* WASL (119052574): actin nucleation-promoting factor WASL isoform X1 [K23612]
* CHMP4C (119046713): charged multivesicular body protein 4c [K24782]
